DUMP biosynthesis in Seonamhaeicola sediminis

Class: Pyrimidine metabolism. Proteins placed by automatic annotation (unreviewed entries).

Sub-pathway: dUMP from dCTP (dUTP route)
Step 2 of 2: dUTP diphosphatase (EC 3.6.1.23). Genes: dut (E1J38_004000, A0A562YGE7)
  dUTP + H2O = dUMP + diphosphate + H(+) [RHEA:10248]
